Pathway: Thiamine metabolism - Candidatus Planktophila versatilis
KEGG pathway pvs00730
Organism: Candidatus Planktophila versatilis (Prokaryotes > Bacteria > Actinomycetota > Planktophila)
Derived from the reference map by orthology, which does not show that the pathway is active here.
Class: Metabolism > Metabolism of cofactors and vitamins

Reactions:
* Thiamin monophosphate => Thiamin diphosphate. ATP + Thiamin monophosphate <=> ADP + Thiamin diphosphate (R00617, EC 2.7.4.16). Catalysed by thiamine-monophosphate kinase: A1sIA79_04125.
* Thiamin monophosphate => Thiamine. Thiamin monophosphate + H2O <=> Thiamine + Orthophosphate (R02135, EC 3.1.3.100). Catalysed by ribosome biogenesis GTPase / thiamine phosphate phosphatase: A1sIA79_00880.
* Thiamin diphosphate => Thiamin monophosphate. Thiamin diphosphate + H2O <=> Thiamin monophosphate + Orthophosphate (R00615, EC 3.6.1.-). Catalysed by ribosome biogenesis GTPase / thiamine phosphate phosphatase: A1sIA79_00880.
* Thiamin diphosphate => Thiamin triphosphate. Thiamin diphosphate + ADP <=> Thiamin triphosphate + AMP (R11319, EC 2.7.4.3). Catalysed by adenylate kinase: A1sIA79_05490.
* D-Glyceraldehyde 3-phosphate + Pyruvate => 1-Deoxy-D-xylulose 5-phosphate. Pyruvate + D-Glyceraldehyde 3-phosphate <=> 1-Deoxy-D-xylulose 5-phosphate + CO2 (R05636, EC 2.2.1.7). Catalysed by 1-deoxy-D-xylulose-5-phosphate synthase: A1sIA79_03965.
* [Enzyme]-cysteine + L-Cysteine => [Enzyme]-S-sulfanylcysteine. [Enzyme]-cysteine + L-Cysteine <=> [Enzyme]-S-sulfanylcysteine + L-Alanine (R07460, EC 2.8.1.7). Catalysed by cysteine desulfurase: A1sIA79_01780, A1sIA79_03720.
